# Cell wall organisation > cutin and suberin > cuticular lipid formation > fatty acyl in-chain hydroxylase

Organism: Solanum tuberosum
Source: MapMan bin assignment (PLAZA 5.0)

Genes assigned to this bin (2):
- LOC102604467 (cytochrome P450 77A1)
- LOC102605728 (cytochrome P450 77A2)

Identifier: 21.9.1.2
Parent bin: Cell wall organisation > cutin and suberin > cuticular lipid formation
